Glycerol degradation via glycerol kinase pathway in Nomascus leucogenys

Class: Polyol metabolism. Proteins placed by automatic annotation (unreviewed entries).

Sub-pathway: sn-glycerol 3-phosphate from glycerol
Step 1 of 1: glycerol kinase (EC 2.7.1.30). Genes: GK5 (G1QXP4)
  glycerol + ATP = sn-glycerol 3-phosphate + ADP + H(+) [RHEA:21644]

Not placed at a step:
Other members. Genes: GK (G1RGH9)
